Organism: Solanum lycopersicum
Source: MapMan bin assignment (PLAZA 5.0)

Genes assigned to this bin (1):
- LOC101245163 (photosynthetic NDH subunit of lumenal location 2, chloroplastic)

MapMan bin: Photosynthesis > photophosphorylation > chlororespiration > NADH dehydrogenase-like (NDH) complex > lumen subcomplex L > component PnsL2/PQL1
Identifier: 1.1.8.1.4.2
Parent bin: Photosynthesis > photophosphorylation > chlororespiration > NADH dehydrogenase-like (NDH) complex > lumen subcomplex L
